A KEGG organism pathway
Organism: Xenorhabdus doucetiae (Prokaryotes > Bacteria > Enterobacteria > Xenorhabdus)
Genes are placed on KEGG's reference pathway by orthology. The organism may not use every step.

Reactions
  Maleic acid <=> Fumarate (R01087, EC 5.2.1.1). Catalysed by maleate isomerase: XDD1_0586.
  Nicotinate D-ribonucleotide <=> Deamino-NAD+. ATP + Nicotinate D-ribonucleotide <=> Diphosphate + Deamino-NAD+ (R03005, EC 2.7.7.1, 2.7.7.18). Catalysed by nicotinate-nucleotide adenylyltransferase: nadD (XDD1_1274); HTH-type transcriptional regulator, transcriptional repressor of NAD biosynthesis genes: nadR (XDD1_0791).
  Deamino-NAD+ => NAD+. ATP + Deamino-NAD+ + L-Glutamine + H2O <=> AMP + Diphosphate + NAD+ + L-Glutamate (R00257, EC 6.3.5.1). Catalysed by NAD+ synthase (glutamine-hydrolysing): nadE (XDD1_2795).
  Succinate semialdehyde => Succinate. Succinate semialdehyde + NAD+ + H2O <=> Succinate + NADH + H+ (R00713, EC 1.2.1.16). Catalysed by succinate-semialdehyde dehydrogenase / glutarate-semialdehyde dehydrogenase: gabD (XDD1_1021).
  Succinate semialdehyde => Succinate. Succinate semialdehyde + NADP+ + H2O <=> Succinate + NADPH + H+ (R00714, EC 1.2.1.16, 1.2.1.79). Catalysed by succinate-semialdehyde dehydrogenase / glutarate-semialdehyde dehydrogenase: gabD.
  Nicotinate D-ribonucleotide <=> Nicotinate. Nicotinate D-ribonucleotide + Diphosphate + ADP + Orthophosphate <=> Nicotinate + 5-Phospho-alpha-D-ribose 1-diphosphate + ATP + H2O + H+ (R01724, EC 6.3.4.21). Catalysed by nicotinate phosphoribosyltransferase: pncB (XDD1_1593).
  Nicotinate D-ribonucleotide => Nicotinate D-ribonucleoside. Nicotinate D-ribonucleotide + H2O <=> Nicotinate D-ribonucleoside + Orthophosphate (R03346, EC 3.1.3.5). Catalysed by 5'/3'-nucleotidase: surE (XDD1_3161); 5'-nucleotidase / UDP-sugar diphosphatase: ushA (XDD1_0917).
  Nicotinate D-ribonucleoside <=> Nicotinate. Nicotinate D-ribonucleoside + Orthophosphate <=> Nicotinate + alpha-D-Ribose 1-phosphate + H+ (R02295, EC 2.4.2.1). Catalysed by purine-nucleoside phosphorylase: deoD (XDD1_0734).
  Deamino-NAD+ => Nicotinate D-ribonucleotide. Deamino-NAD+ + H2O <=> AMP + Nicotinate D-ribonucleotide (R03004, EC 3.6.1.22, 3.6.1.9). Catalysed by NAD+ diphosphatase: nudC (XDD1_3614); nucleoside triphosphate diphosphatase: mazG (XDD1_3127).
  NAD+ => Nicotinamide D-ribonucleotide. NAD+ + H2O <=> AMP + Nicotinamide D-ribonucleotide (R00103, EC 3.6.1.22, 3.6.1.9). Catalysed by NAD+ diphosphatase: nudC; nucleoside triphosphate diphosphatase: mazG.
  Nicotinamide D-ribonucleotide <=> NAD+. ATP + Nicotinamide D-ribonucleotide <=> Diphosphate + NAD+ (R00137, EC 2.7.7.1, 2.7.7.18). Catalysed by nicotinate-nucleotide adenylyltransferase: nadD; HTH-type transcriptional regulator, transcriptional repressor of NAD biosynthesis genes: nadR.
  NAD+ => NADP+. ATP + NAD+ <=> ADP + NADP+ (R00104, EC 2.7.1.23). Catalysed by NAD+ kinase: ppnK (XDD1_2823).
  NAD+ <=> NADP+. NADPH + NAD+ <=> NADP+ + NADH (R00112, EC 1.6.1.1). Catalysed by NAD(P) transhydrogenase: sthA (XDD1_0260).
  NAD+ => Nicotinamide. NAD+ + Histone N6-acetyl-L-lysine + H2O <=> Nicotinamide + Histone-L-lysine + O-Acetyl-ADP-ribose + H+ (R10633, EC 2.3.1.286). Catalysed by NAD-dependent protein deacetylase/lipoamidase: npdA (XDD1_2484).
  NAD+ => Nicotinamide. NAD+ + Protein N6-acetyl-L-lysine + H2O <=> Nicotinamide + Protein lysine + O-Acetyl-ADP-ribose + H+ (R10634, EC 2.3.1.286). Catalysed by NAD-dependent protein deacetylase/lipoamidase: npdA.
  NAD+ <=> NADP+. NADPH + NAD+ + H+ <=> NADP+ + NADH + H+ (R13176, EC 7.1.1.1). Catalysed by proton-translocating NAD(P)+ transhydrogenase subunit alpha: pntA (XDD1_2110); proton-translocating NAD(P)+ transhydrogenase subunit beta: pntB (XDD1_2111).
  Nicotinamide D-ribonucleotide => Nicotinate D-ribonucleotide. Nicotinamide D-ribonucleotide + H2O <=> Nicotinate D-ribonucleotide + Ammonia (R02322, EC 3.5.1.42). Catalysed by nicotinamide-nucleotide amidase: XDD1_1197.
  Nicotinamide D-ribonucleotide => Nicotinamide-beta-riboside. Nicotinamide D-ribonucleotide + H2O <=> Nicotinamide-beta-riboside + Orthophosphate (R02323, EC 3.1.3.5). Catalysed by 5'/3'-nucleotidase: surE; 5'-nucleotidase / UDP-sugar diphosphatase: ushA.
  Nicotinamide-beta-riboside <=> Nicotinamide. Nicotinamide-beta-riboside + Orthophosphate <=> Nicotinamide + alpha-D-Ribose 1-phosphate (R02294, EC 2.4.2.1). Catalysed by purine-nucleoside phosphorylase: deoD.
  Nicotinamide-beta-riboside => Nicotinamide D-ribonucleotide. ATP + Nicotinamide-beta-riboside <=> ADP + Nicotinamide D-ribonucleotide (R02324, EC 2.7.1.22). Catalysed by HTH-type transcriptional regulator, transcriptional repressor of NAD biosynthesis genes: nadR.

Name of this pathway: Nicotinate and nicotinamide metabolism - Xenorhabdus doucetiae
KEGG pathway xdo00760
Class: Metabolism > Metabolism of cofactors and vitamins
